Organism: Galdieria sulphuraria
Source: MapMan bin assignment (Mercator4 X4, Ensembl Plants 39)

Patatin-type (1):
Gasu_07310

LIP-type (1):
- Gasu_01270 (esterase / lipase)

MapMan bin: Lipid metabolism > lipid degradation > triacylglycerol lipase activities > diacyl-/triacylglycerol lipase activities
Identifier: 5.7.1.2
Parent bin: Lipid metabolism > lipid degradation > triacylglycerol lipase activities
Child terms with annotated genes: Lipid metabolism > lipid degradation > triacylglycerol lipase activities > diacyl-/triacylglycerol lipase activities > Patatin-type lipase (1); Lipid metabolism > lipid degradation > triacylglycerol lipase activities > diacyl-/triacylglycerol lipase activities > LIP-type lipase (1)
